# Carbohydrate metabolism > starch metabolism > degradation > dephosphorylation

Organism: Dioscorea dumetorum
Source: MapMan bin assignment (PLAZA 5.0)

Carbohydrate metabolism > starch metabolism > degradation > dephosphorylation > phosphoglucan phosphatase (SEX4) (1):
DDU002G0472

Carbohydrate metabolism > starch metabolism > degradation > dephosphorylation > phosphoglucan phosphatase (LSF2) (2):
- DDU232G0006
- DDU272G0319

Carbohydrate metabolism > starch metabolism > degradation > dephosphorylation > alpha-amylase-binding scaffold protein (LSF1) (1):
- DDU027G0005

Identifier: 3.2.3.2
Parent bin: Carbohydrate metabolism > starch metabolism > degradation
Child terms with annotated genes: Carbohydrate metabolism > starch metabolism > degradation > dephosphorylation > phosphoglucan phosphatase (SEX4) (1); Carbohydrate metabolism > starch metabolism > degradation > dephosphorylation > phosphoglucan phosphatase (LSF2) (2); Carbohydrate metabolism > starch metabolism > degradation > dephosphorylation > alpha-amylase-binding scaffold protein (LSF1) (1)
